A KEGG organism pathway
Organism: Pocillopora damicornis (lace coral) (Eukaryotes > Animals > other Eumetazoa > Cnidarians)
Genes are placed on KEGG's reference pathway by orthology. The organism may not use every step.

[Interactions and regulation (reference wiring, genes placed by orthology)]
  113667746 [RAPTOR] binds 113680191 [MTOR].
  113680191 [MTOR] binds 113670635 [MLST8].
  The complex of 113667746 [RAPTOR] + 113680191 [MTOR] + 113670635 [MLST8] inhibits the complex of 113680971 [ULK2] + 113675422 [ATG13] + 113674623 [ATG101] by phosphorylation.
  The complex of 113667746 [RAPTOR] + 113680191 [MTOR] + 113670635 [MLST8] activates 113680875 [IGBP1].
  113680875 [IGBP1] activates 113681459 [PPP2C].
  113681459 [PPP2C] inhibits the complex of 113680971 [ULK2] + 113675422 [ATG13] + 113674623 [ATG101] by dephosphorylation.
  113680971 [ULK2] activates 113675422 [ATG13].
  113675422 [ATG13] binds 113674623 [ATG101].
  113683608 [PIK3C3] activates 1-Phosphatidyl-D-myo-inositol by phosphorylation.
  113678347 [ATG10L] activates 113673663 [ATG12]/113683766 [ATG12].
  113676978 [ATG5] binds 113673663 [ATG12]/113683766 [ATG12].
  113680919 [ATG16L1] binds the complex of 113673663 [ATG12]/113683766 [ATG12] + 113676978 [ATG5].
  The complex of 113680919 [ATG16L1] + 113673663 [ATG12]/113683766 [ATG12] + 113676978 [ATG5] indirectly activates 113678041 [GABARAP]/113674918 [GABARAP].
  The complex of 113680919 [ATG16L1] + 113673663 [ATG12]/113683766 [ATG12] + 113676978 [ATG5] activates 113666568 [ATG3].
  113666568 [ATG3] activates 113678041 [GABARAP]/113674918 [GABARAP].
  113683363 [ATG4]/113676269 [ATG4] activates 113678041 [GABARAP]/113674918 [GABARAP].
  113683363 [ATG4]/113676269 [ATG4] inhibits the complex of 113678041 [GABARAP]/113674918 [GABARAP] + Phosphatidylethanolamine.
  113673611 [ATG7] activates 113673663 [ATG12]/113683766 [ATG12] and 113678041 [GABARAP]/113674918 [GABARAP].

[Genes]
  113667746: regulatory-associated protein of mTOR-like [K07204]
  113680191: serine/threonine-protein kinase mTOR-like [K07203; EC 2.7.11.1]
  113670635: target of rapamycin complex subunit lst8-like [K08266]
  113680971: serine/threonine-protein kinase ULK2-like [K08269; EC 2.7.11.1]
  113675422: autophagy-related protein 13-like [K08331]
  113674623: autophagy-related protein 101-like [K19730]
  113680875: immunoglobulin-binding protein 1-like [K17606]
  113681459: serine/threonine-protein phosphatase 2A catalytic subunit beta isoform [K04382; EC 3.1.3.16]
  113675898: autophagy-related protein 9A-like [K17907]
  113669292: LOW QUALITY PROTEIN: autophagy-related protein 2 homolog A-like [K17906]
  113664643: WD repeat domain phosphoinositide-interacting protein 2-like [K17908]
  113679721: beclin-1-like [K08334]
  113683608: phosphatidylinositol 3-kinase catalytic subunit type 3-like [K00914; EC 2.7.1.137]
  113682510: phosphoinositide 3-kinase regulatory subunit 4-like [K08333; EC 2.7.11.1]
  113673663: ubiquitin-like protein ATG12 [K08336]
  113683766: ubiquitin-like protein ATG12 [K08336]
  113676978: autophagy protein 5-like [K08339]
  113680919: autophagy-related protein 16-1-like [K17890]
  113673611: ubiquitin-like modifier-activating enzyme ATG7 isoform X1 [K08337]
  113678347: ubiquitin-like-conjugating enzyme ATG10 [K17888]
  113666568: ubiquitin-like-conjugating enzyme ATG3 [K08343]
  113678041: gamma-aminobutyric acid receptor-associated protein-like 2 [K08341]
  113674918: gamma-aminobutyric acid receptor-associated protein [K08341]
  113683363: LOW QUALITY PROTEIN: cysteine protease ATG4D-like [K08342; EC 3.4.22.-]
  113676269: cysteine protease ATG4B-like [K08342; EC 3.4.22.-]

The pathway described above: Autophagy - other - Pocillopora damicornis (lace coral)
KEGG pathway pdam04136
Class: Cellular Processes > Transport and catabolism
